MapMan bin: Protein modification > targeting peptide maturation > mitochondrion > MPP mitochondrial signal peptidase heterodimer
Species: Carpinus fangiana
Database: MapMan bin assignment (PLAZA 5.0)
Identifier: 18.11.2.2
Parent bin: Protein modification > targeting peptide maturation > mitochondrion
Child terms with annotated genes: Protein modification > targeting peptide maturation > mitochondrion > MPP mitochondrial signal peptidase heterodimer > subunit alpha (2); Protein modification > targeting peptide maturation > mitochondrion > MPP mitochondrial signal peptidase heterodimer > subunit beta (2)

Protein modification > targeting peptide maturation > mitochondrion > MPP mitochondrial signal peptidase heterodimer > subunit alpha (2):
- Cfa003153
- Cfa003633

Protein modification > targeting peptide maturation > mitochondrion > MPP mitochondrial signal peptidase heterodimer > subunit beta (2):
Cfa007647 Cfa023084
